AGORA2 Plesiomonas shigelloides GN7: Galactose metabolism
Organism: Plesiomonas shigelloides GN7
7 reactions and 11 genes.
Reactions are grouped by the subsystem they have in other AGORA2 strains.

- H2O + Lactose -> D-Galactose + D-glucose in the cytoplasm. b-galactosidase (EC 3.2.1.23), encoded by Plesiomonas_shigelloides_GN7__.RAST.CDS.3303.
- ATP + D-Galactose -> ADP + D-galactopyranose 1-phosphate + H+ in the cytoplasm. Galactokinase (EC 2.7.1.6), encoded by Plesiomonas_shigelloides_GN7__.RAST.CDS.3333 or Plesiomonas_shigelloides_GN7__.RAST.CDS.3300.
- D-galactopyranose 1-phosphate + H+ + UTP <-> Diphosphate + UDP-D-galactose(2-) in the cytoplasm. Galactose-1-Phosphate Uridylyltransferase (EC 2.7.7.10, 2.7.7.64), encoded by Plesiomonas_shigelloides_GN7__.RAST.CDS.3301 or Plesiomonas_shigelloides_GN7__.RAST.CDS.3334.
- UDPglucose <-> UDP-D-galactose(2-) in the cytoplasm. UDPglucose 4-Epimerase (EC 5.1.3.2), encoded by Plesiomonas_shigelloides_GN7__.RAST.CDS.626 or Plesiomonas_shigelloides_GN7__.RAST.CDS.218 or Plesiomonas_shigelloides_GN7__.RAST.CDS.3302 or Plesiomonas_shigelloides_GN7__.RAST.CDS.2572.
- D-galactopyranose 1-phosphate + UDPglucose <-> D-Glucose 1-phosphate + UDP-D-galactose(2-) in the cytoplasm. UDPglucose-Hexose-1-Phosphate Uridylyltransferase (EC 2.7.7.12), no gene assigned.
- D-Glucose 1-phosphate + H+ + UTP <-> Diphosphate + UDPglucose in the cytoplasm. UTP-Glucose-1-Phosphate Uridylyltransferase (EC 2.7.7.9), encoded by Plesiomonas_shigelloides_GN7__.RAST.CDS.625.
- D-Tagatose 1,6-biphosphate <-> Dihydroxyacetone phosphate + Glyceraldehyde 3-phosphate in the cytoplasm. Tagatose-bisphosphate aldolase (EC 4.1.2.40), encoded by Plesiomonas_shigelloides_GN7__.RAST.CDS.20.